Vesicle trafficking > post-Golgi trafficking > clathrin coated vesicle (CCV) machinery
Tarenaya hassleriana, MapMan bin assignment (PLAZA 5.0)

Identifier: 22.3.1
Parent bin: Vesicle trafficking > post-Golgi trafficking
Child terms with annotated genes: Vesicle trafficking > post-Golgi trafficking > clathrin coated vesicle (CCV) machinery > clathrin triskelion structure (7); Vesicle trafficking > post-Golgi trafficking > clathrin coated vesicle (CCV) machinery > AP-1 trans-Golgi network cargo adaptor complex (10); Vesicle trafficking > post-Golgi trafficking > clathrin coated vesicle (CCV) machinery > AP-2 cargo adaptor complex (8); Vesicle trafficking > post-Golgi trafficking > clathrin coated vesicle (CCV) machinery > AP-3 cargo adaptor complex (4); Vesicle trafficking > post-Golgi trafficking > clathrin coated vesicle (CCV) machinery > AP-4 vacuole cargo adaptor complex (6); Vesicle trafficking > post-Golgi trafficking > clathrin coated vesicle (CCV) machinery > AP-5 cargo adaptor complex (3); Vesicle trafficking > post-Golgi trafficking > clathrin coated vesicle (CCV) machinery > TPLATE cargo co-adaptor complex (14); Vesicle trafficking > post-Golgi trafficking > clathrin coated vesicle (CCV) machinery > CCV accessory factor activities (24); Vesicle trafficking > post-Golgi trafficking > clathrin coated vesicle (CCV) machinery > CCV plasma membrane detachment (3)

Vesicle trafficking > post-Golgi trafficking > clathrin coated vesicle (CCV) machinery > clathrin triskelion structure (7):
THA.LOC104804067 THA.LOC104810085 THA.LOC104810110 THA.LOC104810338 THA.LOC104823382 THA.LOC104824328 THA.LOC104826847

Vesicle trafficking > post-Golgi trafficking > clathrin coated vesicle (CCV) machinery > AP-1 trans-Golgi network cargo adaptor complex (10):
- THA.LOC104804302
- THA.LOC104806416
- THA.LOC104809583
- THA.LOC104813023
- THA.LOC104814663
- THA.LOC104819369
- THA.LOC104819479
- THA.LOC104819702
- THA.LOC104822131
- THA.LOC104823652

Vesicle trafficking > post-Golgi trafficking > clathrin coated vesicle (CCV) machinery > AP-2 cargo adaptor complex (8):
THA.LOC104799529, THA.LOC104806887, THA.LOC104827749, THA.LOC104814807, THA.LOC104814663, THA.LOC104810893, THA.LOC104806416, THA.LOC104813023

Vesicle trafficking > post-Golgi trafficking > clathrin coated vesicle (CCV) machinery > AP-3 cargo adaptor complex (4):
- THA.LOC104820383
- THA.LOC104808042
- THA.LOC104820554
- THA.LOC104819207

Vesicle trafficking > post-Golgi trafficking > clathrin coated vesicle (CCV) machinery > AP-4 vacuole cargo adaptor complex (6):
THA.LOC104798531, THA.LOC104799206, THA.LOC104801702, THA.LOC104814388, THA.LOC104814582, THA.LOC104820037

Vesicle trafficking > post-Golgi trafficking > clathrin coated vesicle (CCV) machinery > AP-5 cargo adaptor complex (3):
THA.LOC104802606, THA.LOC104809147, THA.LOC104818092

Vesicle trafficking > post-Golgi trafficking > clathrin coated vesicle (CCV) machinery > TPLATE cargo co-adaptor complex (14):
- THA.LOC104808936
- THA.LOC104822412
- THA.LOC104808971
- THA.LOC104813747
- THA.LOC104813678
- THA.LOC104818620
- THA.LOC104803654
- THA.LOC104814960
- THA.LOC104812085
- THA.LOC104819223
- THA.LOC104808231
- THA.LOC104811789
- THA.LOC104809853
- THA.LOC104812503

Vesicle trafficking > post-Golgi trafficking > clathrin coated vesicle (CCV) machinery > CCV accessory factor activities (24):
- THA.LOC104801006
- THA.LOC104801252
- THA.LOC104802636
- THA.LOC104804238
- THA.LOC104805074
- THA.LOC104805102
- THA.LOC104808004
- THA.LOC104808822
- THA.LOC104810253
- THA.LOC104810534
- THA.LOC104811377
- THA.LOC104811775
- THA.LOC104813676
- THA.LOC104815376
- THA.LOC104817777
- THA.LOC104817968
- THA.LOC104820189
- THA.LOC104820660
- THA.LOC104821890
- THA.LOC104821910
- THA.LOC104823768
- THA.LOC104824093
- THA.LOC104824510
- THA.LOC104826133

Vesicle trafficking > post-Golgi trafficking > clathrin coated vesicle (CCV) machinery > CCV plasma membrane detachment (3):
- THA.LOC104819889
- THA.LOC104823673
- THA.LOC104799784
